RNA processing > RNA splicing > U1/U2/U4/U5-associated Sm accessory ribonucleoprotein complex > Sm-D1 component
Galdieria sulphuraria, MapMan bin assignment (Mercator4 X4, Ensembl Plants 39)

Identifier: 16.4.2.2
Parent bin: RNA processing > RNA splicing > U1/U2/U4/U5-associated Sm accessory ribonucleoprotein complex

Genes assigned to this bin (1):
- Gasu_41880 (small nuclear ribonucleoprotein D1)
